Reactions with no subsystem in Spirochaeta cellobiosiphila DSM 17781
Subsystem of EMBL GEMs Spirochaeta cellobiosiphila DSM 17781, a genome-scale metabolic model of Spirochaeta cellobiosiphila DSM 17781. It holds 19 reactions and 19 genes.

- H+ + NADH + Ammonium + Pyruvate -> L-Alanine + H2O + NAD+ in the cytosol. L-alanine dehydrogenase (EC 1.4.1.1), encoded by WP_028974641.1.
- 0.000215957 10-Formyltetrahydrofolate + 0.497466 L-Alanine + 0.000215957 S-Adenosyl-L-methionine + 0.286451 L-Arginine + 0.233442 L-Asparagine + 0.233442 L-Aspartate + 52.4155 ATP + 0.00504062 Calcium + 0.00504062 Chloride + 0.000557809 CoA + 9.68419e-05 Co2+ + 0.129292 CTP + 0.000686609 Cu2+ + 0.0886878 L-Cysteine + 0.0253397 DATP + 0.0261638 DCTP + 0.0261638 DGTP + 0.0253397 DTTP + 0.000215957 FAD + 0.00650293 Fe2+ + 0.00756142 Fe3+ + 0.254849 L-Glutamine + 0.254849 L-Glutamate + 0.59329 Glycine + 0.208303 GTP + 47.0666 H2O + 0.0917461 L-Histidine + 0.281354 L-Isoleucine + 0.189029 Potassium + 0.436303 L-Leucine + 0.332324 L-Lysine + 0.148832 L-Methionine + 0.00840103 Magnesium + 0.000215957 5,10-Methylenetetrahydrofolate + 0.000669178 Mn2+ + 9.68419e-05 Menaquinol 8 + 0.00177318 NAD+ + 0.000432883 NADP+ + 0.179414 L-Phenylalanine + 0.214074 L-Proline + 0.000215957 Pyridoxal 5'-phosphate + 0.000215957 Riboflavin + 0.208977 L-Serine + 0.004201 Sulfate + 0.000215957 5,6,7,8-Tetrahydrofolate + 0.000215957 Thiamine diphosphate + 0.245675 L-Threonine + 0.0550478 L-Tryptophan + 0.133541 L-Tyrosine + 0.0968419 Undecaprenyl-diphospho-N-acetylmuramoyl-(N-acetylglucosamine)-L-ala-D-glu-meso-2,6-diaminopimeloyl-D-ala-D-ala + 0.139553 UTP + 0.409798 L-Valine + 0.000330231 Zinc -> 52.2462 ADP + 52.2462 H+ + 52.242 Phosphate + 0.749462 Diphosphate in the cytosol. Biomass reaction, no gene assigned.
- O-Acetyl-L-serine + Thiosulfate -> Acetate + S-Sulfo-L-cysteine in the cytosol. CYSS2 (EC 2.5.1.47), encoded by WP_028972923.1.
- 2 Reduced glutathione + S-Sulfo-L-cysteine <-> L-Cysteine + Oxidized glutathione + H+ + Sulfite in the cytosol. SCYSSL, no gene assigned.
- 8 H+ + Sulfite + 3 Ferredoxin (reduced form 4:2) -> 3 H2O + Hydrogen sulfide + 3 Ferredoxin (oxidized form 4:2) in the cytosol. Sulfite reductase (ferredoxin dependent), no gene assigned.
- CoA + Pyruvate + Ferredoxin (oxidized form 4:2) <-> Acetyl-CoA + CO2 + H+ + Ferredoxin (reduced form 4:2) in the cytosol. Pyruvate synthase, encoded by WP_028973780.1.
- Acetoacetyl-CoA + Acetyl-CoA + H2O -> CoA + H+ + Hydroxymethylglutaryl CoA in the cytosol. Hydroxymethylglutaryl CoA synthase (ir) (EC 2.3.3.10), encoded by WP_028973214.1.
- 2 H+ + 2 NADPH + Hydroxymethylglutaryl CoA -> CoA + 2 NADP+ + R Mevalonate in the cytosol. Hydroxymethylglutaryl CoA reductase (ir) (EC 1.1.1.34), encoded by WP_053228073.1.
- H+ + NADH + 2 NADP+ + Ferredoxin (reduced form 4:2) -> NAD+ + 2 NADPH + Ferredoxin (oxidized form 4:2) in the cytosol. Ferredoxin : nadp reductase, encoded by WP_028974458.1.
- 16 ATP + 16 H2O + 4 Ferredoxin (reduced form 4:2) + Nitrogen -> 16 ADP + 6 H+ + H2 + 2 Ammonium + 16 Phosphate + 4 Ferredoxin (oxidized form 4:2) in the cytosol. Nitrogenase, encoded by WP_028973000.1 and WP_028973001.1 and WP_028973004.1.
- Glutaredoxin (oxidized) + 2 Reduced glutathione -> Glutaredoxin (reduced) + Oxidized glutathione in the cytosol. Glutaredoxin reductase (EC 1.8.4.2), encoded by WP_028972902.1.
- Oxidized glutathione + 2 H2O <-> 2 Reduced glutathione + Hydrogen peroxide in the extracellular space. Glutathione peroxidase, encoded by WP_028974787.1.
- 5-Formamido-1-(5-phospho-D-ribosyl)imidazole-4-carboxamide -> H2O + IMP in the cytosol. IMP cyclohydrolase (EC 3.5.4.10), encoded by WP_037571264.1.
- (S)-2-Acetolactate + H+ + NADPH -> (R)-2,3-Dihydroxy-3-methylbutanoate + NADP+ in the cytosol. Acetohydroxy acid isomeroreductase (EC 1.1.1.86), encoded by WP_037570670.1.
- H+ + NADH + O2 -> Hydrogen peroxide + NAD+ in the cytosol. NADH oxidase (EC 1.6.3.3), encoded by WP_028974486.1 and WP_028974487.1.
- H2O + 2-Oxopent-4-enoate -> 4-Hydroxy-2-oxopentanoate in the cytosol. OP4ENH3 (EC 4.2.1.80), no gene assigned.
- 3-Phospho-D-glyceroyl phosphate + ADP <-> 3-Phospho-D-glycerate + ATP in the cytosol. Phosphoglycerate kinase, encoded by WP_028973163.1.
- 3-Phospho-D-glycerate <-> D-Glycerate 2-phosphate in the cytosol. Phosphoglycerate mutase (EC 5.4.2.12), encoded by WP_028972447.1 or WP_037571760.1.
- L-Glutamate + N-Succinyl-2-L-amino-6-oxoheptanedioate -> 2-Oxoglutarate + N-Succinyl-LL-2,6-diaminoheptanedioate in the cytosol. Succinyldiaminopimelate transaminase (EC 2.6.1.17), encoded by WP_028973816.1.